Propanoate metabolism in Gardnerella piotii
Subsystem of 2792977.4 (emmamglass/bacterialvaginosis_interactions), a genome-scale metabolic model of Gardnerella piotii. It holds 5 reactions and 6 genes.
The model file names no subsystems; reactions are grouped by the subsystem or pathway that their identifiers have in BiGG, VMH, KEGG or MetaCyc, so a group may be only a fragment of its pathway.
Gene identifiers with a prefix, such as gvh:HMPREF9231_0868, appear to be sequence matches in KEGG and can belong to other species.

1. Propane-1,2-diol:NAD+ oxidoreductase, EC 1.1.1.77
   1,2-Propanediol + NAD ⇌ NADH + H+ + L-Lactaldehyde  (cytosol)
   Genes: gvh:HMPREF9231_0868

2. ATP:propanoate phosphotransferase, EC 2.7.2.1, 2.7.2.15
   Propionate + ATP ⇌ ADP + Propionyl phosphate  (cytosol)
   Genes: gvh:HMPREF9231_0976

3. PTAALT-RXN, EC 2.3.1.-, 2.3.1.222, 2.3.1.8
   Phosphate + Propionyl-CoA ⇌ Propionyl phosphate + CoA  (cytosol)
   Genes: gvh:HMPREF9231_0975

4. 2-Hydroxybutyrate:NAD+ oxidoreductase, EC 1.1.1.27
   2-Hydroxybutyrate + NAD ⇌ NADH + H+ + 2-Oxobutyrate  (cytosol)
   Genes: gvg:HMPREF0421_20527 or gva:HMPREF0424_0663

5. 2-Oxobutanoate formate lyase, EC 2.3.1.-, 2.3.1.54
   CoA + 2-Oxobutyrate ⇌ Propionyl-CoA + Formate  (cytosol)
   Genes: gvg:HMPREF0421_20633

Genes: gvh:HMPREF9231_0868, gvg:HMPREF0421_20633, gvh:HMPREF9231_0975, gvh:HMPREF9231_0976, gvg:HMPREF0421_20527, gva:HMPREF0424_0663